Pathway: Motor proteins - Nakaseomyces glabratus
KEGG pathway cgr04814
Organism: Nakaseomyces glabratus (Eukaryotes > Fungi > Ascomycetes > Saccharomycetes)
Projected from a reference pathway through KEGG orthologs, so not all of it need apply to this organism.
Class: Cellular Processes > Cell motility

Genes:
GVI51_K08151 (2890350): uncharacterized protein [K10413]
GVI51_G04367 (2888424): uncharacterized protein [K10415]
GVI51_F02805 (2887691): uncharacterized protein [K10418]
GVI51_F03311 (2887880): uncharacterized protein [K04648]
GVI51_H08943 (2888470): uncharacterized protein [K16575]
GVI51_K02629 (2890272): uncharacterized protein [K10364]
CAP2 (2889199): CAP2 [K10365]
GVI51_B02387 (2886518): uncharacterized protein [K07374]
TUB2 (2890421): TUB2 [K07375]
GVI51_J08723 (2889469): uncharacterized protein [K10389]
GVI51_L04983 (2890721): uncharacterized protein [K10396; EC 5.6.1.3]
GVI51_B03553 (2886646): uncharacterized protein [K10398]
GVI51_M02101 (2891767): uncharacterized protein [K11498]
GVI51_I06853 (2889063): uncharacterized protein [K10401]
KAR3 (2887096): KAR3 [K10405; EC 5.6.1.4]
GVI51_K03333 (2890177): uncharacterized protein [K10356]
MYO3 (2890383): MYO3 [K10356]
GVI51_F00539 (2887842): uncharacterized protein [K10357]
GVI51_G06171 (2888418): uncharacterized protein [K10357]
GVI51_J00583 (2889886): uncharacterized protein [K10352]
ACT1 (2890423): ACT1 [K10355]
GVI51_J05247 (2889480): uncharacterized protein [K17945]
GVI51_L08283 (2890614): uncharacterized protein [K17945]
